5-phospho-alpha-D-ribose 1-diphosphate biosynthesis in Arenimonas fontis

Class: Metabolic intermediate biosynthesis. Proteins placed by automatic annotation (unreviewed entries).

Sub-pathway: 5-phospho-alpha-D-ribose 1-diphosphate from D-ribose 5-phosphate (route I)
Step 1 of 1: ribose-phosphate diphosphokinase (EC 2.7.6.1). Genes: prs (F0415_10410, A0A5B2Z9F8)
  D-ribose 5-phosphate + ATP = 5-phospho-alpha-D-ribose 1-diphosphate + AMP + H(+) [RHEA:15609]
